A KEGG organism pathway
Organism: Ornithinimicrobium cryptoxanthini (Prokaryotes > Bacteria > Actinomycetota > Ornithinimicrobium)
Genes are placed on KEGG's reference pathway by orthology. The organism may not use every step.

## Reactions
  4-Chlorocatechol => 3-Chloro-cis,cis-muconate. 4-Chlorocatechol + Oxygen <=> 3-Chloro-cis,cis-muconate (R04258, EC 1.13.11.1). Catalysed by catechol 1,2-dioxygenase: catA (NF557_05675).
  4-Chlorocatechol => 5-Chloro-2-hydroxymuconic semialdehyde. 4-Chlorocatechol + Oxygen <=> 5-Chloro-2-hydroxymuconic semialdehyde (R05406, EC 1.13.11.2). Catalysed by catechol 2,3-dioxygenase: NF557_06960.
  Tetrachlorocatechol => Tetrachloro-cis,cis-muconate. Tetrachlorocatechol + Oxygen <=> Tetrachloro-cis,cis-muconate (R09134, EC 1.13.11.1). Catalysed by catechol 1,2-dioxygenase: catA.

Name of this pathway: Chlorocyclohexane and chlorobenzene degradation - Ornithinimicrobium cryptoxanthini
KEGG pathway ocp00361
Class: Metabolism > Xenobiotics biodegradation and metabolism
